Polyketide sugar unit biosynthesis - Desulfosarcina sp. BuS5
KEGG pathway desb00523
Organism: Desulfosarcina sp. BuS5 (Prokaryotes > Bacteria > Thermodesulfobacteriota > Desulfosarcina)
Genes are placed on KEGG's reference pathway by orthology. The organism may not use every step.
Class: Metabolism > Metabolism of terpenoids and polyketides

## dTDP-L-Rha biosynthesis, Glc-1P => dTDP-L-Rha (module M00793, complete in this genome)
1) D-Glucose 1-phosphate => dTDP-glucose. dTTP + D-Glucose 1-phosphate <=> Diphosphate + dTDP-glucose (R02328, EC 2.7.7.24). Catalysed by glucose-1-phosphate thymidylyltransferase: BuS5_02088.
2) dTDP-glucose => dTDP-4-oxo-6-deoxy-D-glucose. dTDP-glucose <=> dTDP-4-oxo-6-deoxy-D-glucose + H2O (R06513, EC 4.2.1.46). Catalysed by dTDP-glucose 4,6-dehydratase: BuS5_02087.
3) dTDP-4-oxo-6-deoxy-D-glucose <=> dTDP-4-dehydro-beta-L-rhamnose (R06514, EC 5.1.3.13). Catalysed by dTDP-4-dehydrorhamnose 3,5-epimerase: BuS5_02089.
4) dTDP-4-dehydro-beta-L-rhamnose => dTDP-L-rhamnose. dTDP-L-rhamnose + NADP+ <=> dTDP-4-dehydro-beta-L-rhamnose + NADPH + H+ (R02777, EC 1.1.1.133). Catalysed by dTDP-4-dehydrorhamnose reductase: BuS5_02086.

## Modules complete in this genome
dTDP-L-Rha biosynthesis, Glc-1P => dTDP-L-Rha (M00793)
